A KEGG organism pathway
Organism: Loxodonta africana (African savanna elephant) (Eukaryotes > Animals > Mammals > Proboscidea)
Genes are placed on KEGG's reference pathway by orthology. The organism may not use every step.

Interactions and regulation (reference wiring, genes placed by orthology):
* EGF activates EGFR.
* EGFR activates PLCG1/PLCG2, STAT5B/100672448 [STAT5A], CRK/CRKL and SHC1/SHC3/SHC4 by phosphorylation.
* EGFR activates SRC and GRB2.
* PLCG1/PLCG2 is linked to CAMK2G group (CAMK2G, CAMK2B, CAMK2D, CAMK2A) via D-myo-Inositol 1,4,5-trisphosphate.
* PLCG1/PLCG2 is linked to PRKCA/PRKCB/PRKCG via Diacylglycerol.
* SRC activates PTK2 by phosphorylation.
* CRK/CRKL activates ABL1/ABL2.
* SHC1/SHC3/SHC4 activates GRB2.
* GRB2 activates SOS2/SOS1.
* SOS2/SOS1 activates KRAS/NRAS.
* KRAS/NRAS activates BRAF/RAF1/ARAF.
* BRAF/RAF1/ARAF activates MAP2K1/MAP2K2 by phosphorylation.
* MAP2K1/MAP2K2 activates MAPK3/MAPK1 by phosphorylation.
* MAPK3/MAPK1 activates MYC and ELK1 by phosphorylation.
* GRB2 activates GAB1.
* GAB1 activates PIK3CA group (PIK3CA, PIK3CB, PIK3CD, PIK3R1, PIK3R2, PIK3R3).
* PIK3CA group is linked to AKT3/AKT1/AKT2 via Phosphatidylinositol-3,4,5-trisphosphate.
* AKT3/AKT1/AKT2 activates MTOR by phosphorylation.
* AKT3/AKT1/AKT2 inhibits BAD, GSK3B, CDKN1B and CDKN1A by phosphorylation.
* MTOR activates RPS6KB1/RPS6KB2 by phosphorylation.
* MTOR inhibits EIF4EBP1 by phosphorylation.
* EGFR activates PLCG1/PLCG2, CBL/CBLB, STAT5B/100672448 [STAT5A] and CRK/CRKL by phosphorylation.
* EGFR activates SRC and GRB2.
* EGFR acts indirectly on NCK1/NCK2.
* NCK1/NCK2 activates PAK2 group (PAK2, PAK3, PAK4, PAK5, PAK6, 100668003 [PAK1]).
* PAK2 group acts indirectly on MAP2K4/MAP2K7.
* MAP2K4/MAP2K7 activates MAPK9/MAPK10/MAPK8 by phosphorylation.
* MAPK9/MAPK10/MAPK8 activates JUN and ELK1 by phosphorylation.
* TGFA activates EGFR.
* AREG activates EGFR.
* BTC activates EGFR and ERBB4.
* ERBB4 activates SHC1/SHC3/SHC4 by phosphorylation.
* ERBB4 activates GRB2 and PIK3CA group.
* ERBB4 activates STAT5B/100672448 [STAT5A] by phosphorylation.
* HBEGF activates EGFR and ERBB4.
* EREG activates EGFR and ERBB4.
* ERBB2 activates SHC1/SHC3/SHC4 by phosphorylation.
* ERBB2 activates GRB2.
* NRG1 activates ERBB3 and ERBB4.
* ERBB3 activates PIK3CA group.
* NRG2 activates ERBB3 and ERBB4.
* The complex of ERBB3 + ERBB2 activates SHC1/SHC3/SHC4 by phosphorylation.
* The complex of ERBB3 + ERBB2 activates GRB2.
* NRG3 activates ERBB4.
* NRG4 activates ERBB4.
* The complex of ERBB4 + ERBB2 activates SHC1/SHC3/SHC4 by phosphorylation.
* The complex of ERBB4 + ERBB2 activates GRB2 and PIK3CA group.

Genes:
* PIK3R1 (100653731): phosphatidylinositol 3-kinase regulatory subunit alpha isoform X1 [K02649]
* SHC1 (100653766): SHC-transforming protein 1 isoform X2 [K06279]
* CAMK2G (100653927): calcium/calmodulin-dependent protein kinase type II subunit gamma isoform X1 [K04515; EC 2.7.11.17]
* RPS6KB1 (100653946): ribosomal protein S6 kinase beta-1 isoform X1 [K04688; EC 2.7.11.1]
* SHC4 (100654827): SHC-transforming protein 4 [K17449]
* MAPK9 (100654943): mitogen-activated protein kinase 9 isoform X1 [K04440; EC 2.7.11.24]
* MAP2K4 (100655007): dual specificity mitogen-activated protein kinase kinase 4 [K04430; EC 2.7.12.2]
* GRB2 (100655474): growth factor receptor-bound protein 2 [K04364]
* RAF1 (100655727): RAF proto-oncogene serine/threonine-protein kinase isoform X1 [K04366; EC 2.7.11.1]
* SOS2 (100656200): son of sevenless homolog 2 isoform X1 [K03099]
* ERBB4 (100656755): receptor tyrosine-protein kinase erbB-4 [K05085; EC 2.7.10.1]
* SOS1 (100657379): LOW QUALITY PROTEIN: son of sevenless homolog 1 [K03099]
* AKT3 (100657536): RAC-gamma serine/threonine-protein kinase isoform X2 [K04456; EC 2.7.11.1]
* MAP2K2 (100657587): dual specificity mitogen-activated protein kinase kinase 2 [K04369; EC 2.7.12.2]
* PIK3CA (100657948): phosphatidylinositol 4,5-bisphosphate 3-kinase catalytic subunit alpha isoform [K00922; EC 2.7.1.153]
* MAPK3 (100658240): mitogen-activated protein kinase 3 [K04371; EC 2.7.11.24]
* PIK3CB (100658340): phosphatidylinositol 4,5-bisphosphate 3-kinase catalytic subunit beta isoform isoform X1 [K00922; EC 2.7.1.153]
* CAMK2B (100658516): calcium/calmodulin-dependent protein kinase type II subunit beta [K04515; EC 2.7.11.17]
* CBL (100658892): LOW QUALITY PROTEIN: E3 ubiquitin-protein ligase CBL [K04707; EC 2.3.2.27]
* PLCG2 (100658990): 1-phosphatidylinositol 4,5-bisphosphate phosphodiesterase gamma-2 [K05859; EC 3.1.4.11]
* NRAS (100659051): GTPase NRas [K07828]
* EGFR (100659125): epidermal growth factor receptor isoform X1 [K04361; EC 2.7.10.1]
* CRK (100659273): adapter molecule crk isoform X1 [K04438]
* SHC3 (100659669): SHC-transforming protein 3 [K17448]
* MTOR (100660112): LOW QUALITY PROTEIN: serine/threonine-protein kinase mTOR [K07203; EC 2.7.11.1]
* AKT1 (100660187): RAC-alpha serine/threonine-protein kinase [K04456; EC 2.7.11.1]
* NCK2 (100660400): cytoplasmic protein NCK2 [K19862]
* PAK6 (100660904): serine/threonine-protein kinase PAK 6 isoform X1 [K05735; EC 2.7.11.1]
* PAK4 (100661100): serine/threonine-protein kinase PAK 4 isoform X1 [K05734; EC 2.7.11.1]
* BTC (100661273): probetacellulin [K09783]
* KRAS (100661512): GTPase KRas isoform X2 [K07827]
* AREG (100661838): amphiregulin [K09782]
* CRKL (100662046): crk-like protein [K04438]
* EREG (100662121): proepiregulin [K09784]
* ERBB2 (100662583): receptor tyrosine-protein kinase erbB-2 isoform X2 [K05083; EC 2.7.10.1]
* AKT2 (100663184): RAC-beta serine/threonine-protein kinase isoform X1 [K04456; EC 2.7.11.1]
* CAMK2D (100663321): calcium/calmodulin-dependent protein kinase type II subunit delta isoform X2 [K04515; EC 2.7.11.17]
* BRAF (100664119): serine/threonine-protein kinase B-raf [K04365; EC 2.7.11.1]
* NRG3 (100664296): LOW QUALITY PROTEIN: pro-neuregulin-3, membrane-bound isoform [K05457]
* PAK2 (100664379): serine/threonine-protein kinase PAK 2 [K04410; EC 2.7.11.1]
* PIK3R2 (100665045): phosphatidylinositol 3-kinase regulatory subunit beta [K02649]
* MAPK1 (100665157): mitogen-activated protein kinase 1 [K04371; EC 2.7.11.24]
* TGFA (100665332): protransforming growth factor alpha [K08774]
* EIF4EBP1 (100665518): eukaryotic translation initiation factor 4E-binding protein 1 [K07205]
* PRKCA (100665537): protein kinase C alpha type isoform X1 [K02677; EC 2.7.11.13]
* MYC (100665874): myc proto-oncogene protein [K04377]
* PIK3CD (100666266): phosphatidylinositol 4,5-bisphosphate 3-kinase catalytic subunit delta isoform [K00922; EC 2.7.1.153]
* PAK5 (100666744): serine/threonine-protein kinase PAK 5 [K05736; EC 2.7.11.1]
* NCK1 (100666870): cytoplasmic protein NCK1 isoform X1 [K07365]
* MAP2K1 (100667623): dual specificity mitogen-activated protein kinase kinase 1 [K04368; EC 2.7.12.2]
* 100668003: LOW QUALITY PROTEIN: serine/threonine-protein kinase PAK 1-like [K04409; EC 2.7.11.1]
* NRG1 (100668360): pro-neuregulin-1, membrane-bound isoform isoform X1 [K05455]
* BAD (100668387): bcl2-associated agonist of cell death [K02158]
* PTK2 (100668436): LOW QUALITY PROTEIN: focal adhesion kinase 1 [K05725; EC 2.7.10.2]
* PAK3 (100668837): serine/threonine-protein kinase PAK 3 [K05733; EC 2.7.11.1]
* ERBB3 (100668973): LOW QUALITY PROTEIN: receptor tyrosine-protein kinase erbB-3 [K05084; EC 2.7.10.1]
* GAB1 (100669213): GRB2-associated-binding protein 1 isoform X2 [K09593]
* STAT5B (100669299): signal transducer and activator of transcription 5B isoform X1 [K11224]
* CBLB (100669603): E3 ubiquitin-protein ligase CBL-B [K22517; EC 2.3.2.27]
* EGF (100670137): LOW QUALITY PROTEIN: pro-epidermal growth factor [K04357]
* JUN (100670432): transcription factor AP-1 [K04448]
* ELK1 (100670835): ETS domain-containing protein Elk-1 isoform X1 [K04375]
* NRG2 (100670957): LOW QUALITY PROTEIN: pro-neuregulin-2, membrane-bound isoform [K05456]
* RPS6KB2 (100671034): ribosomal protein S6 kinase beta-2 isoform X1 [K04688; EC 2.7.11.1]
* ARAF (100671404): serine/threonine-protein kinase A-Raf isoform X3 [K08845; EC 2.7.11.1]
* CDKN1A (100671706): cyclin-dependent kinase inhibitor 1 [K06625]
* PRKCG (100671733): LOW QUALITY PROTEIN: protein kinase C gamma type [K19663; EC 2.7.11.13]
* PRKCB (100672078): LOW QUALITY PROTEIN: protein kinase C beta type [K19662; EC 2.7.11.13]
* 100672448: signal transducer and activator of transcription 5A [K11223]
* MAP2K7 (100673238): dual specificity mitogen-activated protein kinase kinase 7 [K04431; EC 2.7.12.2]
* MAPK10 (100673395): mitogen-activated protein kinase 10 isoform X1 [K04440; EC 2.7.11.24]
* NRG4 (100673971): pro-neuregulin-4, membrane-bound isoform [K05458]
* CDKN1B (100674125): cyclin-dependent kinase inhibitor 1B [K06624]
* MAPK8 (100674229): mitogen-activated protein kinase 8 isoform X1 [K04440; EC 2.7.11.24]
* GSK3B (100675105): glycogen synthase kinase-3 beta isoform X2 [K03083; EC 2.7.11.26]
* SRC (100675475): proto-oncogene tyrosine-protein kinase Src [K05704; EC 2.7.10.2]
* PIK3R3 (100675496): phosphatidylinositol 3-kinase regulatory subunit gamma [K02649]
* HBEGF (100675899): proheparin-binding EGF-like growth factor isoform X2 [K08523]
* ABL2 (100676988): Abelson tyrosine-protein kinase 2 isoform X4 [K08887; EC 2.7.10.2]
* ABL1 (100677152): tyrosine-protein kinase ABL1 isoform X1 [K06619; EC 2.7.10.2]
* PLCG1 (100677739): 1-phosphatidylinositol 4,5-bisphosphate phosphodiesterase gamma-1 isoform X1 [K01116; EC 3.1.4.11]
* CAMK2A (104846071): calcium/calmodulin-dependent protein kinase type II subunit alpha [K04515; EC 2.7.11.17]

Compounds on the reference map, across all species:
Calcium cation; Diacylglycerol; D-myo-Inositol 1,4,5-trisphosphate; Phosphatidylinositol-3,4,5-trisphosphate

Name of this pathway: ErbB signaling pathway - Loxodonta africana (African savanna elephant)
KEGG pathway lav04012
Class: Environmental Information Processing > Signal transduction

The ErbB family of receptor tyrosine kinases (RTKs) couples binding of extracellular growth factor ligands to intracellular signaling pathways regulating diverse biologic responses, including proliferation, differentiation, cell motility, and survival. Ligand binding to the four closely related members of this RTK family -epidermal growth factor receptor (EGFR, also known as ErbB-1 or HER1), ErbB-2 (HER2), ErbB-3 (HER3), and ErbB-4 (HER4)-induces the formation of receptor homo- and heterodimers and the activation of the intrinsic kinase domain, resulting in phosphorylation on specific tyrosine residues (pY) within the cytoplasmic tail. Signaling effectors containing binding pockets for pY-containing peptides are recruited to activated receptors and induce the various signaling pathways. The Shc- and/or Grb2-activated mitogen-activated protein kinase (MAPK) pathway is a common target downstream of all ErbB receptors. Similarly, the phosphatidylinositol-3-kinase (PI-3K) pathway is directly or indirectly activated by most ErbBs. Several cytoplasmic docking proteins appear to be recruited by specific ErbB receptors and less exploited by others. These include the adaptors Crk, Nck, the phospholipase C gamma (PLCgamma), the intracellular tyrosine kinase Src, or the Cbl E3 ubiquitin protein ligase.

Related pathways:
* MAPK signaling pathway; Calcium signaling pathway; Cell cycle; mTOR signaling pathway; PI3K-Akt signaling pathway; Pancreatic cancer; Endometrial cancer; Glioma; Non-small cell lung cancer
